One subsystem of EMBL GEMs Bacillus oryziterrae ZYK, a genome-scale metabolic model of Bacillus oryziterrae ZYK: 7 reactions and 6 genes.
The model file names no subsystems; reactions are grouped by the subsystem or pathway that their identifiers have in BiGG, VMH, KEGG or MetaCyc, so a group may be only a fragment of its pathway.

- L-Alanine + H2O + NAD+ -> H+ + NADH + Ammonium + Pyruvate in the cytosol. L-alanine dehydrogenase (EC 1.4.1.1), encoded by WP_017756105.1.
- L-Aspartate 4-semialdehyde + H+ + NADPH + Putrescine -> H2O + NADP+ + Carboxyspermidine in the cytosol. Carboxyspermidine dehydrogenase (EC 1.5.1.43), encoded by WP_017754676.1.
- H+ + Carboxyspermidine -> CO2 + Spermidine in the cytosol. Carboxynorspermidine decarboxylase (EC 4.1.1.96), encoded by WP_017754677.1.
- ATP + CoA + 4-Hydroxyphenylacetate -> AMP + Diphosphate + 4 Hydroxyphenylacetyl CoA C29H42N7O18P3S in the cytosol. Phenylacetate-CoA ligase (hydroxyphenylacetate) (EC 6.2.1.-), encoded by WP_017753430.1 or WP_017755279.1.
- ATP + CoA + Indole 3 acetate -> AMP + Diphosphate + S-2-(indol-3-yl)acetyl-CoA in the cytosol. Phenylacetate-CoA ligase (indoleacetate), encoded by WP_017753430.1 or WP_017755279.1.
- Glyceraldehyde 3-phosphate + L-Glutamine + Alpha-D-Ribose 5-phosphate -> L-Glutamate + H+ + 3 H2O + Phosphate + Pyridoxal 5'-phosphate in the cytosol. Pyridoxal-5-phosphate synthase, no gene assigned.
- N2-Acetyl-L-ornithine + L-Glutamate <-> N-Acetyl-L-glutamate + Ornithine in the cytosol. Ornithine transacetylase (EC 2.3.1.35), encoded by WP_017753496.1.

Subsystem: Amino Acid Metabolism